3-chlorocatechol degradation in Pollutimonas subterranea

Class: Aromatic compound metabolism. Proteins placed by automatic annotation (unreviewed entries).

Other members. Genes: CR159_11750 (A0A2N4U3K8), CR159_11385 (A0A2N4U4E7)
